A KEGG organism pathway
Organism: Francisella sp. MA067296 (Prokaryotes > Bacteria > other Gammaproteobacteria > Francisella)
Genes are placed on KEGG's reference pathway by orthology. The organism may not use every step.

[Genes]
BBG19_1527: Adenosine (5')-pentaphospho-(5'')-adenosine pyrophosphohydrolase [K08311; EC 3.6.1.-]
BBG19_0569: Ribonuclease E [K08300; EC 3.1.26.12]
BBG19_0532: Enolase [K01689; EC 4.2.1.11]
BBG19_0519: Polyribonucleotide nucleotidyltransferase [K00962; EC 2.7.7.8]
BBG19_0854: ATP-dependent RNA helicase RhlE [K11927; EC 5.6.2.7]
BBG19_0323: 3'-to-5' exoribonuclease RNase R [K12573; EC 3.1.13.1]
BBG19_0943: Cold-shock DEAD-box protein A [K05592; EC 5.6.2.7]
BBG19_0384: Transcription termination factor Rho [K03628]
BBG19_0503: Chaperone protein DnaK [K04043]
BBG19_1513: Heat shock protein 60 family chaperone GroEL [K04077; EC 5.6.1.7]
BBG19_0717: RNA-binding protein Hfq [K03666]
BBG19_0313: Polyphosphate kinase 2 [K22468; EC 2.7.4.34]

The pathway described above: RNA degradation - Francisella sp. MA067296
KEGG pathway frm03018
Class: Genetic Information Processing > Folding, sorting and degradation
